Organism: Secale cereale
Source: MapMan bin assignment (PLAZA 5.0)

Genes assigned to this bin (2):
- GWHGASIY009331
- GWHGASIY032020

MapMan bin: Cellular respiration > tricarboxylic acid cycle > isocitrate dehydrogenase heterodimer > regulatory component
Identifier: 2.3.3.2
Parent bin: Cellular respiration > tricarboxylic acid cycle > isocitrate dehydrogenase heterodimer
